CMP-3-deoxy-D-manno-octulosonate biosynthesis in Ketobacter alkanivorans

Class: Nucleotide-sugar biosynthesis. Proteins placed by automatic annotation (unreviewed entries).

Sub-pathway: CMP-3-deoxy-D-manno-octulosonate from 3-deoxy-D-manno-octulosonate and CTP
Step 1 of 1: 3-deoxy-manno-octulosonate cytidylyltransferase (EC 2.7.7.38). Genes: kdsB (Kalk_20245, A0A2K9LQK4)
  3-deoxy-alpha-D-manno-oct-2-ulosonate + CTP = CMP-3-deoxy-beta-D-manno-octulosonate + diphosphate [RHEA:23448]
